# RNA biosynthesis > RNA polymerase II-dependent transcription > transcription co-activation > MEDIATOR complex > middle module

Organism: Zea mays
Source: MapMan bin assignment (PLAZA 5.0)

RNA biosynthesis > RNA polymerase II-dependent transcription > transcription co-activation > MEDIATOR complex > middle module > component MED4 (1):
- LOC100277397 (Mediator of RNA polymerase II transcription subunit 4)

RNA biosynthesis > RNA polymerase II-dependent transcription > transcription co-activation > MEDIATOR complex > middle module > component MED7 (2):
LOC100274258, LOC100282247

RNA biosynthesis > RNA polymerase II-dependent transcription > transcription co-activation > MEDIATOR complex > middle module > component MED9 (1):
- LOC100276155 (Mediator of RNA polymerase II transcription subunit 9)

RNA biosynthesis > RNA polymerase II-dependent transcription > transcription co-activation > MEDIATOR complex > middle module > component MED10 (2):
LOC100283957 LOC100284160

RNA biosynthesis > RNA polymerase II-dependent transcription > transcription co-activation > MEDIATOR complex > middle module > component MED21 (1):
- LOC100383822 (uncharacterized LOC100383822)

RNA biosynthesis > RNA polymerase II-dependent transcription > transcription co-activation > MEDIATOR complex > middle module > component MED31 (1):
LOC100193504

Identifier: 15.3.4.4.2
Parent bin: RNA biosynthesis > RNA polymerase II-dependent transcription > transcription co-activation > MEDIATOR complex
Child terms with annotated genes: RNA biosynthesis > RNA polymerase II-dependent transcription > transcription co-activation > MEDIATOR complex > middle module > component MED4 (1); RNA biosynthesis > RNA polymerase II-dependent transcription > transcription co-activation > MEDIATOR complex > middle module > component MED7 (2); RNA biosynthesis > RNA polymerase II-dependent transcription > transcription co-activation > MEDIATOR complex > middle module > component MED9 (1); RNA biosynthesis > RNA polymerase II-dependent transcription > transcription co-activation > MEDIATOR complex > middle module > component MED10 (2); RNA biosynthesis > RNA polymerase II-dependent transcription > transcription co-activation > MEDIATOR complex > middle module > component MED21 (1); RNA biosynthesis > RNA polymerase II-dependent transcription > transcription co-activation > MEDIATOR complex > middle module > component MED31 (1)
